Organism: Oryza sativa ssp. japonica
Source: MapMan bin assignment (PLAZA 5.0)

Genes assigned to this bin (1):
- LOC4325943 (protein PLASTID MOVEMENT IMPAIRED 1-RELATED 1)

MapMan bin: Cytoskeleton organisation > plastid movement > actin stability co-factor (PMIR)
Identifier: 20.5.5
Parent bin: Cytoskeleton organisation > plastid movement
